Organism: Chromobacterium alticapitis. Proteins placed by automatic annotation (unreviewed entries).

Member: glycine hydroxymethyltransferase (EC 2.1.2.1). Genes: glyA (C2I19_21180, A0A2S5DAL5)
  (6R)-5,10-methylene-5,6,7,8-tetrahydrofolate + glycine + H2O = (6S)-5,6,7,8-tetrahydrofolate + L-serine [RHEA:15481]
Member: methylenetetrahydrofolate reductase (NADH) (EC 1.5.1.54); methylenetetrahydrofolate reductase [NAD(P)H] (EC 1.5.1.20). Genes: metF (C2I19_10110, A0A2S5DGK0)
  (6S)-5-methyl-5,6,7,8-tetrahydrofolate + NAD(+) = (6R)-5,10-methylene-5,6,7,8-tetrahydrofolate + NADH + H(+) [RHEA:19821]
Member: methylenetetrahydrofolate dehydrogenase (NADP(+)) (EC 1.5.1.5); methenyltetrahydrofolate cyclohydrolase (EC 3.5.4.9). Genes: folD (C2I19_18120, A0A2S5DC00)
  (6R)-5,10-methylene-5,6,7,8-tetrahydrofolate + NADP(+) = (6R)-5,10-methenyltetrahydrofolate + NADPH [RHEA:22812]
  (6R)-5,10-methenyltetrahydrofolate + H2O = (6R)-10-formyltetrahydrofolate + H(+) [RHEA:23700]

Pathway: tetrahydrofolate interconversion (one-carbon metabolism) in Chromobacterium alticapitis.
